Organism: Acetobacterium bakii. Proteins placed by automatic annotation (unreviewed entries).

Member: phenylacetate--CoA ligase (EC 6.2.1.30). Genes: AKG39_14215 (A0A0L6TY94), AKG39_07845 (A0A0L6U1F9)
  2-phenylacetate + ATP + CoA = phenylacetyl-CoA + AMP + diphosphate [RHEA:20956]

Pathway: phenylacetate degradation (aromatic compound metabolism) in Acetobacterium bakii.
